Lipid IV(A) biosynthesis in Kaistia soli DSM 19436

Class: Glycolipid biosynthesis. Proteins placed by automatic annotation (unreviewed entries).

Sub-pathway: lipid IV(A) from (3R)-3-hydroxytetradecanoyl-[acyl-carrier-protein] and UDP-N-acetyl-alpha-D-glucosamine
Step 2 of 6: UDP-3-O-acyl-N-acetylglucosamine deacetylase (EC 3.5.1.108). Genes: lpxC (SAMN02745157_1950, A0A1M4ZYM6)
  a UDP-3-O-[(3R)-3-hydroxyacyl]-N-acetyl-alpha-D-glucosamine + H2O = a UDP-3-O-[(3R)-3-hydroxyacyl]-alpha-D-glucosamine + acetate [RHEA:67816]
Step 6 of 6: tetraacyldisaccharide 4'-kinase (EC 2.7.1.130). Genes: lpxK (SAMN02745157_0862, A0A1M4W2I4)
  a lipid A disaccharide + ATP = a lipid IVA + ADP + H(+) [RHEA:67840]
